Glycine biosynthesis in Cephaloticoccus capnophilus

Class: Amino-acid biosynthesis. Proteins placed by automatic annotation (unreviewed entries).

Sub-pathway: glycine from L-serine
Step 1 of 1: glycine hydroxymethyltransferase (EC 2.1.2.1). Genes: glyA (AXK12_06940, A0A139SJM7)
  (6R)-5,10-methylene-5,6,7,8-tetrahydrofolate + glycine + H2O = (6S)-5,6,7,8-tetrahydrofolate + L-serine [RHEA:15481]
